Prostaglandin biosynthesis in Odocoileus virginianus

Class: Lipid metabolism. Proteins placed by automatic annotation (unreviewed entries).

Member: prostaglandin-E synthase (EC 5.3.99.3). Genes: PTGES3 (A0A6J0WUL2)
  prostaglandin H2 = prostaglandin E2 [RHEA:12893]
Member: prostaglandin-E synthase (EC 5.3.99.3). Genes: PTGES2 (A0A6J0W2D5)
  prostaglandin H2 = prostaglandin E2 [RHEA:12893]
  prostaglandin H2 = (12S)-hydroxy-(5Z,8E,10E)-heptadecatrienoate + malonaldehyde [RHEA:48644]
Member: prostaglandin-endoperoxide synthase (EC 1.14.99.1). Genes: PTGS2 (A0A6J0YU12)
  (5Z,8Z,11Z,14Z)-eicosatetraenoate + AH2 + 2 O2 = prostaglandin H2 + A + H2O [RHEA:23728]
  (9Z,12Z)-octadecadienoate + AH2 + O2 = (13S)-hydroxy-(9Z,11E)-octadecadienoate + A + H2O [RHEA:75451]
  (9Z,12Z)-octadecadienoate + AH2 + O2 = (13R)-hydroxy-(9Z,11E)-octadecadienoate + A + H2O [RHEA:75455]
  (9Z,12Z)-octadecadienoate + AH2 + O2 = (9R)-hydroxy-(10E,12Z)-octadecadienoate + A + H2O [RHEA:75447]
  (9Z,12Z)-octadecadienoate + AH2 + O2 = (9S)-hydroxy-(10E,12Z)-octadecadienoate + A + H2O [RHEA:75459]
  prostaglandin G2 + AH2 = prostaglandin H2 + A + H2O [RHEA:42600]
  (5Z,8Z,11Z,14Z)-eicosatetraenoate + 2 O2 = prostaglandin G2 [RHEA:42596]
  2-(5Z,8Z,11Z,14Z)-eicosatetraenoyl-sn-glycero-3-phosphocholine + 2 O2 = 2-(prostaglandin G2)-sn-glycero-3-phosphocholine [RHEA:54212]
  2-(5Z,8Z,11Z,14Z)-eicosatetraenoyl-sn-glycero-3-phosphocholine + AH2 + O2 = 2-[(11R)-hydroxy-(5Z,8Z,12E,14Z)-eicosatetraenoyl]-sn-glycero-3-phosphocholine + A + H2O [RHEA:53676]
  (15S)-hydroperoxy-(5Z,8Z,11Z,13E)-eicosatetraenoate + AH2 = (15S)-hydroxy-(5Z,8Z,11Z,13E)-eicosatetraenoate + A + H2O [RHEA:48856]
  (9Z,12Z)-octadecadienoate + AH2 + O2 = 13-hydroxy-(9Z,11E)-octadecadienoate + A + H2O [RHEA:50860]
  (5Z,8Z,11Z,14Z,17Z)-eicosapentaenoate + AH2 + O2 = (18R)-hydroxy-(5Z,8Z,11Z,14Z,16E)-eicosapentaenoate + A + H2O [RHEA:48836]
  (7Z,10Z,13Z,16Z,19Z)-docosapentaenoate + AH2 + O2 = 13R-hydroxy-(7Z,10Z,14E,16Z,19Z)-docosapentaenoate + A + H2O [RHEA:48852]
  2-(5Z,8Z,11Z,14Z-eicosatetraenoyl)-glycerol + 2 O2 = 2-glyceryl-prostaglandin G2 [RHEA:45288]
  (9Z,12Z)-octadecadienoate + AH2 + O2 = 9-hydroxy-(10E,12Z)-octadecadienoate + A + H2O [RHEA:50864]
  (8Z,11Z,14Z)-eicosatrienoate + 2 O2 = prostaglandin G1 [RHEA:50424]
  (5S)-hydroxy-(6E,8Z,11Z,14Z)-eicosatetraenoate + AH2 + O2 = (5S,11R)-dihydroxy-(6E,8Z,12E,14Z)-eicosatetraenoate + A + H2O [RHEA:48804]
  (5Z,8Z,11Z,14Z,17Z)-eicosapentaenoate + AH2 + O2 = (15S)-hydroxy-(5Z,8Z,11Z,13E,17Z)-eicosapentaenoate + A + H2O [RHEA:50196]
  (4Z,7Z,10Z,13Z,16Z,19Z)-docosahexaenoate + AH2 + O2 = 17R-hydroxy-(4Z,7Z,10Z,13Z,15E,19Z)-docosahexaenoate + A + H2O [RHEA:48816]
  (5Z,8Z,11Z,14Z,17Z)-eicosapentaenoate + AH2 + O2 = (15R)-hydroxy-(5Z,8Z,11Z,13E,17Z)-eicosapentaenoate + A + H2O [RHEA:48840]
  prostaglandin G1 + AH2 = prostaglandin H1 + A + H2O [RHEA:50432]
  (5S)-hydroxy-(6E,8Z,11Z,14Z)-eicosatetraenoate + AH2 + O2 = (5S,15R)-dihydroxy-(6E,8Z,11Z,13E)-eicosatetraenoate + A + H2O [RHEA:48812]
  (5Z,8Z,11Z,14Z)-eicosatetraenoate + AH2 + O2 = (11R)-hydroxy-(5Z,8Z,12E,14Z)-eicosatetraenoate + A + H2O [RHEA:50852]
  (5Z,8Z,11Z,14Z)-eicosatetraenoate + AH2 + O2 = (15R)-hydroxy-(5Z,8Z,11Z,13E)-eicosatetraenoate + A + H2O [RHEA:50856]
  2-(prostaglandin G2)-sn-glycero-3-phosphoethanolamine + AH2 = 2-(prostaglandin H2)-sn-glycero-3-phosphoethanolamine + A + H2O [RHEA:54208]
  2-(prostaglandin G2)-sn-glycero-3-phosphocholine + AH2 = 2-(prostaglandin H2)-sn-glycero-3-phosphocholine + A + H2O [RHEA:54216]
  (4Z,7Z,10Z,13Z,16Z,19Z)-docosahexaenoate + AH2 + O2 = 13-hydroxy-(4Z,7Z,10Z,14E,16Z,19Z)-docosahexaenoate + A + H2O [RHEA:48820]
  (5S)-hydroxy-(6E,8Z,11Z,14Z)-eicosatetraenoate + AH2 + O2 = (5S,15S)-dihydroxy-(6E,8Z,11Z,13E)-eicosatetraenoate + A + H2O [RHEA:48808]
  (5Z,8Z,11Z,14Z)-eicosatetraenoate + O2 = (15R)-hydroperoxy-(5Z,8Z,11Z,13E)-eicosatetraenoate [RHEA:42284]
  (5Z,8Z,11Z,14Z,17Z)-eicosapentaenoate + 2 O2 = prostaglandin G3 [RHEA:50444]
  2-glyceryl-prostaglandin G2 + AH2 = 2-glyceryl-prostaglandin H2 + A + H2O [RHEA:45292]
  2-(5Z,8Z,11Z,14Z)-eicosatetraenoyl-sn-glycero-3-phosphocholine + AH2 + O2 = 2-[(15R)-hydroxy-(5Z,8Z,11Z,13E)-eicosatetraenoyl]-sn-glycero-3-phosphocholine + A + H2O [RHEA:53680]
  (5Z,8Z,11Z,14Z,17Z)-eicosapentaenoate + AH2 + O2 = (18S)-hydroxy-(5Z,8Z,11Z,14Z,16E)-eicosapentaenoate + A + H2O [RHEA:50200]
  (5Z,8Z,11Z,14Z)-eicosatetraenoate + O2 = 11R-hydroperoxy-(5Z,8Z,12E,14Z)-eicosatetraenoate [RHEA:42280]
  (5Z,8Z,11Z,14Z,17Z)-eicosapentaenoate + AH2 + O2 = (11R)-hydroxy-(5Z,8Z,12E,14Z,17Z)-eicosapentaenoate + A + H2O [RHEA:50848]
  2-(5Z,8Z,11Z,14Z)-eicosatetraenoyl-sn-glycero-3-phosphoethanolamine + 2 O2 = 2-(prostaglandin G2)-sn-glycero-3-phosphoethanolamine [RHEA:54204]
  prostaglandin G3 + AH2 = prostaglandin H3 + A + H2O [RHEA:50448]
  2-(5Z,8Z,11Z,14Z)-eicosatetraenoyl-sn-glycero-3-phosphocholine + AH2 + O2 = 2-[(15S)-hydroxy-(5Z,8Z,11Z,13E)-eicosatetraenoyl]-sn-glycero-3-phosphocholine + A + H2O [RHEA:53684]
Member: prostaglandin-endoperoxide synthase (EC 1.14.99.1). Genes: PTGS2 (A0A6J0YSG4)
  (9Z,12Z)-octadecadienoate + AH2 + O2 = (9S)-hydroxy-(10E,12Z)-octadecadienoate + A + H2O [RHEA:75459]
  (5Z,8Z,11Z,14Z)-eicosatetraenoate + AH2 + 2 O2 = prostaglandin H2 + A + H2O [RHEA:23728]
  (9Z,12Z)-octadecadienoate + AH2 + O2 = (13S)-hydroxy-(9Z,11E)-octadecadienoate + A + H2O [RHEA:75451]
  (9Z,12Z)-octadecadienoate + AH2 + O2 = (13R)-hydroxy-(9Z,11E)-octadecadienoate + A + H2O [RHEA:75455]
  (9Z,12Z)-octadecadienoate + AH2 + O2 = (9R)-hydroxy-(10E,12Z)-octadecadienoate + A + H2O [RHEA:75447]
  (5Z,8Z,11Z,14Z)-eicosatetraenoate + 2 O2 = prostaglandin G2 [RHEA:42596]
  prostaglandin G2 + AH2 = prostaglandin H2 + A + H2O [RHEA:42600]
  2-(5Z,8Z,11Z,14Z)-eicosatetraenoyl-sn-glycero-3-phosphocholine + 2 O2 = 2-(prostaglandin G2)-sn-glycero-3-phosphocholine [RHEA:54212]
  2-glyceryl-prostaglandin G2 + AH2 = 2-glyceryl-prostaglandin H2 + A + H2O [RHEA:45292]
  2-(prostaglandin G2)-sn-glycero-3-phosphoethanolamine + AH2 = 2-(prostaglandin H2)-sn-glycero-3-phosphoethanolamine + A + H2O [RHEA:54208]
  2-(prostaglandin G2)-sn-glycero-3-phosphocholine + AH2 = 2-(prostaglandin H2)-sn-glycero-3-phosphocholine + A + H2O [RHEA:54216]
  (5Z,8Z,11Z,14Z)-eicosatetraenoate + O2 = (15R)-hydroperoxy-(5Z,8Z,11Z,13E)-eicosatetraenoate [RHEA:42284]
  (5Z,8Z,11Z,14Z,17Z)-eicosapentaenoate + 2 O2 = prostaglandin G3 [RHEA:50444]
  (5Z,8Z,11Z,14Z,17Z)-eicosapentaenoate + AH2 + O2 = (11R)-hydroxy-(5Z,8Z,12E,14Z,17Z)-eicosapentaenoate + A + H2O [RHEA:50848]
  2-(5Z,8Z,11Z,14Z)-eicosatetraenoyl-sn-glycero-3-phosphoethanolamine + 2 O2 = 2-(prostaglandin G2)-sn-glycero-3-phosphoethanolamine [RHEA:54204]
  prostaglandin G3 + AH2 = prostaglandin H3 + A + H2O [RHEA:50448]
  2-(5Z,8Z,11Z,14Z)-eicosatetraenoyl-sn-glycero-3-phosphocholine + AH2 + O2 = 2-[(15S)-hydroxy-(5Z,8Z,11Z,13E)-eicosatetraenoyl]-sn-glycero-3-phosphocholine + A + H2O [RHEA:53684]
  (5Z,8Z,11Z,14Z)-eicosatetraenoate + O2 = 11R-hydroperoxy-(5Z,8Z,12E,14Z)-eicosatetraenoate [RHEA:42280]
  (5Z,8Z,11Z,14Z)-eicosatetraenoate + AH2 + O2 = (15R)-hydroxy-(5Z,8Z,11Z,13E)-eicosatetraenoate + A + H2O [RHEA:50856]
  (5S)-hydroxy-(6E,8Z,11Z,14Z)-eicosatetraenoate + AH2 + O2 = (5S,15R)-dihydroxy-(6E,8Z,11Z,13E)-eicosatetraenoate + A + H2O [RHEA:48812]
  (5Z,8Z,11Z,14Z)-eicosatetraenoate + AH2 + O2 = (11R)-hydroxy-(5Z,8Z,12E,14Z)-eicosatetraenoate + A + H2O [RHEA:50852]
  2-(5Z,8Z,11Z,14Z)-eicosatetraenoyl-sn-glycero-3-phosphocholine + AH2 + O2 = 2-[(15R)-hydroxy-(5Z,8Z,11Z,13E)-eicosatetraenoyl]-sn-glycero-3-phosphocholine + A + H2O [RHEA:53680]
  2-(5Z,8Z,11Z,14Z)-eicosatetraenoyl-sn-glycero-3-phosphocholine + AH2 + O2 = 2-[(11R)-hydroxy-(5Z,8Z,12E,14Z)-eicosatetraenoyl]-sn-glycero-3-phosphocholine + A + H2O [RHEA:53676]
  (9Z,12Z)-octadecadienoate + AH2 + O2 = 9-hydroxy-(10E,12Z)-octadecadienoate + A + H2O [RHEA:50864]
  (5Z,8Z,11Z,14Z,17Z)-eicosapentaenoate + AH2 + O2 = (15R)-hydroxy-(5Z,8Z,11Z,13E,17Z)-eicosapentaenoate + A + H2O [RHEA:48840]
  prostaglandin G1 + AH2 = prostaglandin H1 + A + H2O [RHEA:50432]
  2-(5Z,8Z,11Z,14Z-eicosatetraenoyl)-glycerol + 2 O2 = 2-glyceryl-prostaglandin G2 [RHEA:45288]
  (5Z,8Z,11Z,14Z,17Z)-eicosapentaenoate + AH2 + O2 = (18R)-hydroxy-(5Z,8Z,11Z,14Z,16E)-eicosapentaenoate + A + H2O [RHEA:48836]
  (7Z,10Z,13Z,16Z,19Z)-docosapentaenoate + AH2 + O2 = 13R-hydroxy-(7Z,10Z,14E,16Z,19Z)-docosapentaenoate + A + H2O [RHEA:48852]
  (4Z,7Z,10Z,13Z,16Z,19Z)-docosahexaenoate + AH2 + O2 = 13-hydroxy-(4Z,7Z,10Z,14E,16Z,19Z)-docosahexaenoate + A + H2O [RHEA:48820]
  (5S)-hydroxy-(6E,8Z,11Z,14Z)-eicosatetraenoate + AH2 + O2 = (5S,15S)-dihydroxy-(6E,8Z,11Z,13E)-eicosatetraenoate + A + H2O [RHEA:48808]
  (5S)-hydroxy-(6E,8Z,11Z,14Z)-eicosatetraenoate + AH2 + O2 = (5S,11R)-dihydroxy-(6E,8Z,12E,14Z)-eicosatetraenoate + A + H2O [RHEA:48804]
  (5Z,8Z,11Z,14Z,17Z)-eicosapentaenoate + AH2 + O2 = (15S)-hydroxy-(5Z,8Z,11Z,13E,17Z)-eicosapentaenoate + A + H2O [RHEA:50196]
  (9Z,12Z)-octadecadienoate + AH2 + O2 = 13-hydroxy-(9Z,11E)-octadecadienoate + A + H2O [RHEA:50860]
  (4Z,7Z,10Z,13Z,16Z,19Z)-docosahexaenoate + AH2 + O2 = 17R-hydroxy-(4Z,7Z,10Z,13Z,15E,19Z)-docosahexaenoate + A + H2O [RHEA:48816]
  (15S)-hydroperoxy-(5Z,8Z,11Z,13E)-eicosatetraenoate + AH2 = (15S)-hydroxy-(5Z,8Z,11Z,13E)-eicosatetraenoate + A + H2O [RHEA:48856]
  (8Z,11Z,14Z)-eicosatrienoate + 2 O2 = prostaglandin G1 [RHEA:50424]
  (5Z,8Z,11Z,14Z,17Z)-eicosapentaenoate + AH2 + O2 = (18S)-hydroxy-(5Z,8Z,11Z,14Z,16E)-eicosapentaenoate + A + H2O [RHEA:50200]
Member: prostaglandin-endoperoxide synthase (EC 1.14.99.1). Genes: PTGS1 (A0A6J0YN53)
  (9Z,12Z)-octadecadienoate + AH2 + O2 = (9S)-hydroxy-(10E,12Z)-octadecadienoate + A + H2O [RHEA:75459]
  (9Z,12Z)-octadecadienoate + AH2 + O2 = (13S)-hydroxy-(9Z,11E)-octadecadienoate + A + H2O [RHEA:75451]
  (9Z,12Z)-octadecadienoate + AH2 + O2 = (13R)-hydroxy-(9Z,11E)-octadecadienoate + A + H2O [RHEA:75455]
  (5Z,8Z,11Z,14Z)-eicosatetraenoate + AH2 + 2 O2 = prostaglandin H2 + A + H2O [RHEA:23728]
  (9Z,12Z)-octadecadienoate + AH2 + O2 = (9R)-hydroxy-(10E,12Z)-octadecadienoate + A + H2O [RHEA:75447]
  (5Z,8Z,11Z,14Z)-eicosatetraenoate + 2 O2 = prostaglandin G2 [RHEA:42596]
  prostaglandin G2 + AH2 = prostaglandin H2 + A + H2O [RHEA:42600]
